Organism: Mucilaginibacter ginsenosidivorax. Proteins placed by automatic annotation (unreviewed entries).

Sub-pathway: GDP-L-fucose from GDP-alpha-D-mannose
Step 2 of 2: GDP-L-fucose synthase (EC 1.1.1.271). Genes: fcl (FSB76_19900, A0A5B8W3W2)
  GDP-beta-L-fucose + NADP(+) = GDP-4-dehydro-alpha-D-rhamnose + NADPH + H(+) [RHEA:18885]

Pathway: GDP-L-fucose biosynthesis via de novo pathway (nucleotide-sugar biosynthesis) in Mucilaginibacter ginsenosidivorax.
